RNA biosynthesis > RNA polymerase II-dependent transcription > transcription initiation > TFIIh basal transcription factor complex > core module > component TFB4
Amborella trichopoda, MapMan bin assignment (PLAZA 5.0)

Identifier: 15.3.3.5.1.6
Parent bin: RNA biosynthesis > RNA polymerase II-dependent transcription > transcription initiation > TFIIh basal transcription factor complex > core module

Genes assigned to this bin (1):
- ATR0684G165
